Organism: Aegilops tauschii
Source: MapMan bin assignment (PLAZA 5.0)

I catalytic components (2):
AET5Gv21149400, AET1Gv20420300

II catalytic components (4):
AET2Gv20949100, AET2Gv21296700, AET7Gv20466600, AET7Gv20753400

III catalytic components (3):
AET3Gv21011400, AET6Gv20386500, AET1Gv20283200

IV catalytic components (4):
AET1Gv20079700, AET1Gv20266300, AET2Gv21153900, AET7Gv20800000

V catalytic components (4):
AET6Gv20174500, AET6Gv20327300, AET2Gv21153900, AET7Gv20800000

I-V shared regulatory components (24):
AET6Gv20159500, AET7Gv21031900, AET5Gv20242800, AET3Gv20755300, AET2Gv20350800, AET6Gv20721300, AET2Gv20688600, AET7Gv21269900, AET1Gv20265700, AET5Gv20626700, AET3Gv20773900, AET1Gv20611200, AET4Gv20227100, AET1Gv20280400, AET4Gv20847700, AET5Gv20405800, AET5Gv20319200, AET6Gv20118600, AET1Gv20580000, AET5Gv20355800, AET2Gv20351900, AET2Gv20222300, AET1Gv20265500, AET4Gv20273700

MapMan bin: RNA biosynthesis > DNA-dependent RNA polymerase (Pol) complexes
Identifier: 15.1
Parent bin: RNA biosynthesis
Child terms with annotated genes: RNA biosynthesis > DNA-dependent RNA polymerase (Pol) complexes > Pol I catalytic components (2); RNA biosynthesis > DNA-dependent RNA polymerase (Pol) complexes > Pol II catalytic components (4); RNA biosynthesis > DNA-dependent RNA polymerase (Pol) complexes > Pol III catalytic components (3); RNA biosynthesis > DNA-dependent RNA polymerase (Pol) complexes > Pol IV catalytic components (4); RNA biosynthesis > DNA-dependent RNA polymerase (Pol) complexes > Pol V catalytic components (4); RNA biosynthesis > DNA-dependent RNA polymerase (Pol) complexes > Pol I-V shared regulatory components (24)
